RNA biosynthesis > RNA polymerase II-dependent transcription > transcription co-activation > MEDIATOR complex > head module > component MED17
Oryza sativa Japonica Group, MapMan bin assignment (MapMan store resource 541)

Identifier: 15.3.4.4.1.4
Parent bin: RNA biosynthesis > RNA polymerase II-dependent transcription > transcription co-activation > MEDIATOR complex > head module

Genes assigned to this bin (1):
- LOC4352909 (mediator of RNA polymerase II transcription subunit 17)
